GDP-D-rhamnose biosynthesis

Organism: Oryza minuta
Source: Plant Reactome R-OMI-1119428

Inferred computationally, by protein orthology, from the curated rice pathway; names of forms and residue numbers follow that pathway's proteins.

Part of: Carbohydrate metabolism

Steps:

Reaction 1: GDP-mannose 4,6-dehydratase
Reaction: GDP-Man [cytosol] -> H2O [cytosol] + GDP-4-dehydro-6-deoxy-D-mannose [cytoplasm]
Catalyst: GDP-mannose 4,6-dehydratase [Golgi membrane], GDP-mannose 4,6-dehydratase activity (EC 4.2.1.47)
Where:
  GDP-Man = GDP-alpha-D-mannose(2-)
  GDP-4-dehydro-6-deoxy-D-mannose = GDP-4-dehydro-6-deoxy-alpha-D-mannose
  GDP-mannose 4,6-dehydratase = any of Homologues of UDP-glucuronate 4-epimerase (LOC_OS09G32670.1), Homologues of NAD dependent epimerase/dehydratase family domain containing protein (LOC_OS04G52730.1), MiLcomp136338_c0_seq1, Homologues of NAD dependent epimerase/dehydratase family domain containing protein (LOC_OS03G16980.1), Homologues of UEL-1, Homologues of dihydroflavonol-4-reductase (LOC_OS03G08624.1)
  Homologues of UDP-glucuronate 4-epimerase (LOC_OS09G32670.1) = any of MiLcomp132636_c0_seq1, MiLcomp140233_c0_seq4, MiLcomp140233_c0_seq3
  Homologues of NAD dependent epimerase/dehydratase family domain containing protein (LOC_OS04G52730.1) = any of MiLcomp135205_c0_seq1, MiLcomp136790_c0_seq1, MiLcomp123710_c0_seq1
  Homologues of NAD dependent epimerase/dehydratase family domain containing protein (LOC_OS03G16980.1) = any of MiLcomp141004_c0_seq3, MiLcomp135833_c0_seq1, MiLcomp126524_c0_seq1, MiLcomp141004_c0_seq2
  Homologues of UEL-1 = any of MiLcomp135205_c0_seq1, MiLcomp136790_c0_seq1, MiLcomp123710_c0_seq1
  Homologues of dihydroflavonol-4-reductase (LOC_OS03G08624.1) = any of MiLcomp82486_c0_seq2, MiLcomp82486_c0_seq1, MiLcomp131541_c0_seq2
Leads on, in another pathway, to: GDP-L-fucose synthase (in GDP-L-fucose biosynthesis I (from GDP-D-mannose))

Genes (14): MiLcomp123710_c0_seq1, MiLcomp126524_c0_seq1, MiLcomp131541_c0_seq2, MiLcomp132636_c0_seq1, MiLcomp135205_c0_seq1, MiLcomp135833_c0_seq1, MiLcomp136338_c0_seq1, MiLcomp136790_c0_seq1, MiLcomp140233_c0_seq3, MiLcomp140233_c0_seq4, MiLcomp141004_c0_seq2, MiLcomp141004_c0_seq3, MiLcomp82486_c0_seq1, MiLcomp82486_c0_seq2